NAD(+) biosynthesis in Klebsiella pneumoniae IS43

Class: Cofactor biosynthesis. Proteins placed by automatic annotation (unreviewed entries).

Sub-pathway: NAD(+) from deamido-NAD(+) (ammonia route)
Step 1 of 1: NAD(+) synthase (EC 6.3.1.5). Genes: W1DP73
  deamido-NAD(+) + NH4(+) + ATP = AMP + diphosphate + NAD(+) + H(+) [RHEA:21188]

Sub-pathway: iminoaspartate from L-aspartate (oxidase route)
Step 1 of 1: L-aspartate oxidase (EC 1.4.3.16). Genes: W1DPM1
  L-aspartate + O2 = iminosuccinate + H2O2 [RHEA:25876]

Sub-pathway: nicotinate D-ribonucleotide from nicotinate
Step 1 of 1: nicotinate phosphoribosyltransferase (EC 6.3.4.21). Genes: pncB (W1DUJ2)
  5-phospho-alpha-D-ribose 1-diphosphate + nicotinate + ATP + H2O = nicotinate beta-D-ribonucleotide + ADP + phosphate + diphosphate [RHEA:36163]

Not placed at a step:
Other members. Genes: W1DII7, W1DM96, W1DMJ5, W1DRD3
